L-methionine biosynthesis via salvage pathway in Stachybotrys chartarum IBT 7711

Class: Amino-acid biosynthesis. Proteins placed by automatic annotation (unreviewed entries).

Sub-pathway: S-methyl-5-thio-alpha-D-ribose 1-phosphate from S-methyl-5'-thioadenosine (phosphorylase route)
Step 1 of 1: S-methyl-5'-thioadenosine phosphorylase (EC 2.4.2.28). Genes: S7711_06053 (A0A084B213)
  S-methyl-5'-thioadenosine + phosphate = 5-(methylsulfanyl)-alpha-D-ribose 1-phosphate + adenine [RHEA:11852]

Sub-pathway: L-methionine from S-methyl-5-thio-alpha-D-ribose 1-phosphate
Step 1 of 6: S-methyl-5-thioribose-1-phosphate isomerase (EC 5.3.1.23). Genes: MRI1 (S7711_01674, A0A084AV89)
  5-(methylsulfanyl)-alpha-D-ribose 1-phosphate = 5-(methylsulfanyl)-D-ribulose 1-phosphate [RHEA:19989]
Step 2 of 6: methylthioribulose 1-phosphate dehydratase (EC 4.2.1.109). Genes: MDE1 (S7711_08929, A0A084AI01)
  5-(methylsulfanyl)-D-ribulose 1-phosphate = 5-methylsulfanyl-2,3-dioxopentyl phosphate + H2O [RHEA:15549]
Step 5 of 6: acireductone dioxygenase (Ni(2+)-requiring) (EC 1.13.11.53); acireductone dioxygenase (Fe(2+)-requiring) (EC 1.13.11.54). Genes: ADI1 (S7711_04538, A0A084APQ6)
  1,2-dihydroxy-5-(methylsulfanyl)pent-1-en-3-one + O2 = 3-(methylsulfanyl)propanoate + CO + formate + 2 H(+) [RHEA:14161]
  1,2-dihydroxy-5-(methylsulfanyl)pent-1-en-3-one + O2 = 4-methylsulfanyl-2-oxobutanoate + formate + 2 H(+) [RHEA:24504]
